Organism: Marchantia polymorpha
Source: MapMan bin assignment (PLAZA 5.0)

Genes assigned to this bin (1):
- Mapoly0015s0043

MapMan bin: Protein homeostasis > ubiquitin-proteasome system > ubiquitin-fold protein deconjugation > ubiquitin deconjugation > UBP deubiquitinase activities > deubiquitinase (UBP26)
Identifier: 19.2.3.1.1.11
Parent bin: Protein homeostasis > ubiquitin-proteasome system > ubiquitin-fold protein deconjugation > ubiquitin deconjugation > UBP deubiquitinase activities
